A KEGG organism pathway
Organism: Ectobacillus sp. JY-23 (Prokaryotes > Bacteria > Bacilli > Ectobacillus)
Genes are placed on KEGG's reference pathway by orthology. The organism may not use every step.

[Reaction sequence 1 (genes listed for only part of it)]
1) D-Glucose 1-phosphate => UDP-glucose. UTP + D-Glucose 1-phosphate <=> Diphosphate + UDP-glucose (R00289, EC 2.7.7.9). Catalysed by UTP--glucose-1-phosphate uridylyltransferase: galU (MUG87_10295), galU (MUG87_11305), galU (MUG87_19035).
2) UDP-glucose => Amylose. Reaction R00292. No gene is listed for this step.
3) From the substrate of step 1: D-Glucose 1-phosphate => ADP-glucose. ATP + D-Glucose 1-phosphate <=> Diphosphate + ADP-glucose (R00948, EC 2.7.7.27). Catalysed by glucose-1-phosphate adenylyltransferase: MUG87_10025, MUG87_10030.
4) ADP-glucose => Amylose. ADP-glucose + Amylose <=> ADP + Amylose (R02421, EC 2.4.1.21). Catalysed by starch synthase: glgA (MUG87_10020).
5) Amylose <=> Starch (R02110, EC 2.4.1.18). Catalysed by 1,4-alpha-glucan branching enzyme: glgB (MUG87_10035).

[Reaction sequence 2]
1) Starch => D-Glucose 1-phosphate. Starch + Orthophosphate <=> Amylose + D-Glucose 1-phosphate (R02111, EC 2.4.1.1). Catalysed by glycogen phosphorylase: MUG87_10015; pullulanase: pulA (MUG87_09735).
2) D-Glucose 1-phosphate <=> D-Glucose 6-phosphate (R08639, EC 5.4.2.2). Catalysed by phosphoglucomutase: MUG87_16305.

[Further reactions]
D-Glucose => D-Glucose 6-phosphate. ATP + D-Glucose <=> ADP + D-Glucose 6-phosphate (R00299, EC 2.7.1.2). Catalysed by glucokinase: MUG87_07885.
beta-D-Glucose 1-phosphate <=> D-Glucose 6-phosphate (R11310, EC 5.4.2.6). Catalysed by beta-phosphoglucomutase: pgmB (MUG87_00845).
D-Glucose 6-phosphate <=> D-Fructose 6-phosphate (R00771, EC 5.3.1.9). Catalysed by glucose-6-phosphate isomerase: MUG87_10185.
alpha,alpha-Trehalose => alpha,alpha'-Trehalose 6-phosphate. alpha,alpha-Trehalose + Protein N(pi)-phospho-L-histidine <=> alpha,alpha'-Trehalose 6-phosphate + Protein histidine (R02780, EC 2.7.1.201). Catalysed by sugar PTS system EIIA component: MUG87_11685.
Cellobiose => D-Glucose. Cellobiose + H2O <=> 2 D-Glucose (R00306, EC 3.2.1.21). Catalysed by beta-glucosidase: MUG87_13900.
Cellobiose => 6-Phospho-beta-D-glucosyl-(1,4)-D-glucose. Protein N(pi)-phospho-L-histidine + Cellobiose <=> Protein histidine + 6-Phospho-beta-D-glucosyl-(1,4)-D-glucose (R11172, EC 2.7.1.205). Catalysed by cellobiose PTS system EIIA component: MUG87_10510, MUG87_19290; cellobiose PTS system EIIB component: MUG87_10520, MUG87_19265; cellobiose PTS system EIIC component: MUG87_10515, MUG87_19270.
6-Phospho-beta-D-glucosyl-(1,4)-D-glucose => D-Glucose 6-phosphate + D-Glucose. 6-Phospho-beta-D-glucosyl-(1,4)-D-glucose + H2O <=> D-Glucose + D-Glucose 6-phosphate (R00839, EC 3.2.1.86). Catalysed by 6-phospho-beta-glucosidase: MUG87_10525, MUG87_19280; 6-phospho-beta-glucosidase: MUG87_17690.
Cellodextrin => Cellobiose + D-Glucose. Cellodextrin + (n-2) H2O <=> (n-2) D-Glucose + Cellobiose (R02887, EC 3.2.1.21). Catalysed by beta-glucosidase: MUG87_13900.
Starch <=> Dextrin + Maltose (R02112, EC 3.2.1.1, 3.2.1.133). Catalysed by alpha-amylase: amyS (MUG87_02895); cyclomaltodextrinase / maltogenic alpha-amylase / neopullulanase: MUG87_16955.
Maltose => D-Glucose. Maltose + H2O <=> 2 D-Glucose (R00028, EC 3.2.1.20). Catalysed by alpha-glucosidase: MUG87_03370.
Maltose => D-Glucose + beta-D-Glucose 1-phosphate. Maltose + Orthophosphate <=> D-Glucose + beta-D-Glucose 1-phosphate (R01555, EC 2.4.1.8). Catalysed by maltose phosphorylase: MUG87_16985.
Maltose => Maltose 6'-phosphate. Protein N(pi)-phospho-L-histidine + Maltose <=> Protein histidine + Maltose 6'-phosphate (R04111, EC 2.7.1.208). Catalysed by sugar PTS system EIIA component: MUG87_11685; maltose PTS system EIICB or EIICBA component: MUG87_12250.
Maltose 6'-phosphate => Maltose. Maltose 6'-phosphate + H2O <=> Maltose + Orthophosphate (R10486, EC 3.1.3.90). Catalysed by maltose 6'-phosphate phosphatase: MUG87_12255.
Dextrin => D-Glucose. Dextrin + H2O <=> D-Glucose + Dextrin (R01791, EC 3.2.1.10). Catalysed by oligo-1,6-glucosidase: MUG87_03375.
Cyclomaltodextrin => Maltodextrin. Cyclomaltodextrin + H2O <=> Maltodextrin (R03122, EC 3.2.1.54). Catalysed by cyclomaltodextrinase / maltogenic alpha-amylase / neopullulanase: MUG87_16955.
Maltodextrin => Maltose. Maltodextrin + H2O <=> Maltose (R11262, EC 3.2.1.1, 3.2.1.133). Catalysed by alpha-amylase: amyS; cyclomaltodextrinase / maltogenic alpha-amylase / neopullulanase: MUG87_16955.
Sucrose => D-Glucose + D-Fructose. Sucrose + H2O <=> D-Fructose + D-Glucose (R00801, EC 3.2.1.10, 3.2.1.20, 3.2.1.26). Catalysed by oligo-1,6-glucosidase: MUG87_03375; alpha-glucosidase: MUG87_03370; beta-fructofuranosidase: MUG87_14725.
D-Fructose => D-Fructose 6-phosphate. ATP + D-Fructose <=> ADP + D-Fructose 6-phosphate (R00760, EC 2.7.1.4). Catalysed by fructokinase: MUG87_02850, MUG87_14730, MUG87_17680.
Sucrose => Sucrose 6-phosphate. Sucrose + Protein N(pi)-phospho-L-histidine <=> Sucrose 6-phosphate + Protein histidine (R00811, EC 2.7.1.211). Catalysed by sucrose PTS system EIIBCA or EIIBC component: MUG87_14720, MUG87_16490.
Sucrose 6-phosphate => D-Fructose + D-Glucose 6-phosphate. Sucrose 6-phosphate + H2O <=> D-Fructose + D-Glucose 6-phosphate (R03921, EC 3.2.1.26). Catalysed by beta-fructofuranosidase: MUG87_14725.
Isomaltose => D-Glucose. Isomaltose + H2O <=> alpha-D-Glucose + D-Glucose (R01718, EC 3.2.1.10). Catalysed by oligo-1,6-glucosidase: MUG87_03375.
beta-D-Glucoside => D-Glucose. beta-D-Glucoside + H2O <=> D-Glucose + ROH (R03527, EC 3.2.1.21). Catalysed by beta-glucosidase: MUG87_13900.

[Compounds on the reference map, across all species]
UDP-glucose; D-Glucose; D-Fructose 6-phosphate; Sucrose; D-Glucose 6-phosphate; D-Fructose; D-Glucose 1-phosphate; Cellobiose; Maltose; Isomaltose; Starch; Dextran; GDP-glucose; ADP-glucose; CDP-glucose; beta-D-Glucose 1-phosphate; alpha,alpha'-Trehalose 6-phosphate; Amylose; Dextrin; Cellulose; beta-D-Glucoside; 1,3-beta-D-Glucan; Cyclomaltodextrin; alpha,alpha-Trehalose; alpha-D-Glucose 1,6-bisphosphate; Levanbiose; Cellodextrin; Maltodextrin; Sucrose 6'-phosphate; Maltose 6'-phosphate; (2,1-beta-D-Fructosyl)n; 6-Phospho-beta-D-glucosyl-(1,4)-D-glucose; 3-Ketosucrose; Levan; 1-alpha-D-[(1->4)-alpha-D-Glucosyl](n-1)-alpha-D-glucopyranoside; Sucrose 6-phosphate; alpha-Maltose 1-phosphate

Name of this pathway: Starch and sucrose metabolism - Ectobacillus sp. JY-23
KEGG pathway ecto00500
Class: Metabolism > Carbohydrate metabolism

[Modules complete in this genome]
Glycogen biosynthesis, glucose-1P => glycogen/starch (M00854)

[Related pathways]
Glycolysis / Gluconeogenesis; Amino sugar and nucleotide sugar metabolism
